Galactose metabolism in Paucilactobacillus suebicus DSM 5007 = KCTC 3549

Class: Carbohydrate metabolism. Proteins placed by automatic annotation (unreviewed entries).

Member: galactokinase (EC 2.7.1.6). Genes: galK (FD16_GL000558, A0A0R1W842)
  alpha-D-galactose + ATP = alpha-D-galactose 1-phosphate + ADP + H(+) [RHEA:13553]
Member: UDP-glucose--hexose-1-phosphate uridylyltransferase (EC 2.7.7.12). Genes: galT (FD16_GL000559, A0A0R1W232)
  alpha-D-galactose 1-phosphate + UDP-alpha-D-glucose = alpha-D-glucose 1-phosphate + UDP-alpha-D-galactose [RHEA:13989]
Member: UDP-glucose 4-epimerase (EC 5.1.3.2). Genes: FD16_GL001048 (A0A0R1W6X8)
  UDP-alpha-D-glucose = UDP-alpha-D-galactose [RHEA:22168]
